MapMan bin: External stimuli response > pathogen > defense mechanisms > systemic acquired resistance (SAR) > pipecolic acid metabolism > aminotransferase (ALD1)
Species: Durio zibethinus
Database: MapMan bin assignment (PLAZA 5.0)
Identifier: 26.9.3.1.5.1
Parent bin: External stimuli response > pathogen > defense mechanisms > systemic acquired resistance (SAR) > pipecolic acid metabolism

Genes assigned to this bin (4):
Duzib093G0402 Duzib132G0221 Duzib248G0746 Duzib248G0917
